Organism: Lactuca sativa
Source: MapMan bin assignment (PLAZA 5.0)

Genes assigned to this bin (4):
Lsat_1_v5_gn_1_59881, Lsat_1_v5_gn_6_37581, Lsat_1_v5_gn_4_6460, Lsat_1_v5_gn_2_58480

MapMan bin: Protein biosynthesis > ribosome biogenesis > small ribosomal subunit (SSU) > SSU proteome > component RPS5
Identifier: 17.1.3.1.6
Parent bin: Protein biosynthesis > ribosome biogenesis > small ribosomal subunit (SSU) > SSU proteome
